Glycine biosynthesis in Levilactobacillus senmaizukei DSM 21775 = NBRC 103853

Class: Amino-acid biosynthesis. Proteins placed by automatic annotation (unreviewed entries).

Sub-pathway: glycine from L-serine
Step 1 of 1: glycine hydroxymethyltransferase (EC 2.1.2.1). Genes: glyA (FD13_GL000595, A0A0R2DE12)
  (6R)-5,10-methylene-5,6,7,8-tetrahydrofolate + glycine + H2O = (6S)-5,6,7,8-tetrahydrofolate + L-serine [RHEA:15481]
